Organism: Zea mays CML277
Source: MaizeGDB_E2P2_CML277 E2P2 pathway table (computationally predicted pathway/genome database)

Reaction steps:
1. chorismate + L-glutamine => 4-amino-4-deoxychorismate + L-glutamate (EC 2.6.1.85)
   enzyme: aminodeoxychorismate synthase, encoded by Zm00024ab277890
2. 4-amino-4-deoxychorismate => H+ + 4-aminobenzoate + pyruvate (EC 4.1.3.38)
   enzyme: aminodeoxychorismate lyase, encoded by Zm00024ab120730, Zm00024ab198270, Zm00024ab241720

Genes (4): Zm00024ab277890, Zm00024ab120730, Zm00024ab198270, Zm00024ab241720

This is the pathway 4-aminobenzoate biosynthesis

Identifier: PWY-6543
Synonyms: pABA biosynthesis I; plastidial PABA biosynthesis; PABA biosynthesis in plastids; p-aminobenzoate biosynthesis I
Pathway class: 4-Aminobenzoate Biosynthesis
Linked pathways: 4-aminobenzoate -> tetrahydrofolate biosynthesis
Evidence in the reference record: experimental

Summary (from the reference record of this pathway):
4-Aminobenzoate is an important metabolic intermediate, leading to the biosynthesis of various products such as folates, ubiquinone (in eukaryotes), and various bacterial antibiotics (e.g.. candicidin). 4-Aminobenzoate is produced from chorismate in two steps. In the first step EC 2.6.1.85, aminodeoxychorismate synthase, synthesizes 4-amino-4-deoxychorismate from chorismate and L-glutamine. The enzyme is composed from two subunit, PabA and PabB (in some organisms they are fused together into a bifunctional protein). PabA functions as a glutaminase, but only when in complex with PabB. PabB is an aminodeoxychorismate synthase that utilizes chorismate, and the nacent ammonia derived from glutamine hydrolysis by PabA, as substrates. In the absence of PabA, PabB can utilize added ammonia (at a reduced rate) to aminate chorismate and produce 4-amino-4-deoxychorismate [PMID 1637823, 2251281]. In the second step EC 4.1.3.38, aminodeoxychorismate lyase (PabC), forms the final product. The reaction involves the elimination of pyruvate from 4-amino-4-deoxychorismate with concomitant aromatization of the cyclohexadiene ring. The enzyme is classified as an α,β-lyase of the fold-type IV family, and requires pyridoxal 5'-phosphate for activity [PMID 11011151].
